AMP biosynthesis via de novo pathway in Halomonas fontilapidosi

Class: Purine metabolism. Proteins placed by automatic annotation (unreviewed entries).

Sub-pathway: AMP from IMP
Step 1 of 2: adenylosuccinate synthase (EC 6.3.4.4). Genes: purA (FHR95_002313, A0A7W5DKQ5)
  IMP + L-aspartate + GTP = N(6)-(1,2-dicarboxyethyl)-AMP + GDP + phosphate + 2 H(+) [RHEA:15753]
Step 2 of 2: adenylosuccinate lyase (EC 4.3.2.2). Genes: FHR95_000660 (A0A7W5DIA4)
  (2S)-2-[5-amino-1-(5-phospho-beta-D-ribosyl)imidazole-4-carboxamido]succinate = 5-amino-1-(5-phospho-beta-D-ribosyl)imidazole-4-carboxamide + fumarate [RHEA:23920]
  N(6)-(1,2-dicarboxyethyl)-AMP = fumarate + AMP [RHEA:16853]
